One subsystem of Gut microbiome atlas model msp_0424, a genome-scale metabolic model of unclassified Christensenellaceae-Catabacteriaceae (metagenomic species pangenome msp_0424): 4 reactions.
The model file names no subsystems; reactions are grouped by the subsystem or pathway that their identifiers have in BiGG, VMH, KEGG or MetaCyc, so a group may be only a fragment of its pathway.

1. Retinol:NAD+ oxidoreductase, EC 1.1.1.105, 1.1.1.1
   NADH + H+ + Retinal → NAD + Retinol  (cytosol)

2. phosphatidylcholine:retinol O-acyltransferase, EC 2.3.1.135
   Retinol + Lecithin ⇌ 3-Lysolecithin + Retinyl ester  (cytosol)

3. phosphatidylcholine:retinol O-acyltransferase, EC 2.3.1.135
   11-cis-Retinol + Palmitoylphosphatidylcholine ⇌ 11-cis-Retinyl palmitate + 3-Lysolecithin  (cytosol)

4. retinol: NADP+ oxidoreductase, EC 1.1.1.-, 1.1.1.300
   NADPH + H+ + Retinal → NADP + Retinol  (cytosol)

Subsystem: Retinol metabolism